Lipid metabolism > galactolipid and sulfolipid biosynthesis > UDP-sulfoquinovose:DAG sulfoquinovosyltransferase
Beta vulgaris, MapMan bin assignment (PLAZA 5.0)

Identifier: 5.3.7
Parent bin: Lipid metabolism > galactolipid and sulfolipid biosynthesis

Genes assigned to this bin (2):
- EL10Ac5g11530
- EL10Ac5g11512
